Organism: Thalassococcus S3, genome GCF_004216475.1 (Alphaproteobacteria); 6 of 16 orthologous groups of one pathway present.

- RpoA, DNA-directed RNA polymerase, alpha subunit/40 kD subunit (COG0202): CFI11_RS02730 (WP_130402824.1, 338 aa)
- RpoB, DNA-directed RNA polymerase, beta subunit/140 kD subunit (COG0085): CFI11_RS02490 (WP_130402738.1, 1378 aa)
- RpoC, DNA-directed RNA polymerase, beta' subunit/160 kD subunit (COG0086): CFI11_RS02495 (WP_130402740.1, 1413 aa)
- RpoD, DNA-directed RNA polymerase, sigma subunit (sigma70/sigma32) (COG0568): CFI11_RS08260 (WP_130404864.1, 660 aa), CFI11_RS14550 (WP_130407168.1, 298 aa), CFI11_RS20475 (WP_130409303.1, 292 aa)
- RpoE, DNA-directed RNA polymerase specialized sigma subunit, sigma24 family (COG1595): CFI11_RS01790 (WP_130402480.1, 185 aa), CFI11_RS01795 (WP_130402482.1, 268 aa), CFI11_RS07975 (WP_130409959.1, 196 aa), CFI11_RS08125 (WP_130404817.1, 211 aa), CFI11_RS10425 (WP_130405660.1, 175 aa), CFI11_RS15070 (WP_165390275.1, 166 aa), CFI11_RS15535 (WP_130407535.1, 191 aa), CFI11_RS18570 (WP_130408630.1, 182 aa), CFI11_RS20975 (WP_130409444.1, 177 aa), CFI11_RS21150 (WP_254449108.1, 168 aa)
- RpoZ, DNA-directed RNA polymerase, subunit K/omega (COG1758): CFI11_RS02045 (WP_130402573.1, 117 aa)
Not found in this genome: RpoE (COG3343), RpoEps (COG5503), RpoF (COG1460), RpoN (COG1508), FliA (COG1191), RPB5 (COG2012), RPB7 (COG1095), RPB9 (COG1594), RPB11 (COG1761), RPC10 (COG1996)

Pathway or system: RNA polymerase.
